L-histidine degradation into L-glutamate in Brevibacterium rongguiense

Class: Amino-acid degradation. Proteins placed by automatic annotation (unreviewed entries).

Sub-pathway: N-formimidoyl-L-glutamate from L-histidine
Step 1 of 3: histidine ammonia-lyase (EC 4.3.1.3). Genes: hutH (GSY69_02505, A0A6N9H4W5)
  L-histidine = trans-urocanate + NH4(+) [RHEA:21232]
Step 2 of 3: urocanate hydratase (EC 4.2.1.49). Genes: hutU (GSY69_02595, A0A6N9H4A3)
  4-imidazolone-5-propanoate = trans-urocanate + H2O [RHEA:13101]
Step 3 of 3: imidazolonepropionase (EC 3.5.2.7). Genes: hutI (GSY69_02510, A0A6N9H5D3)
  4-imidazolone-5-propanoate + H2O = N-formimidoyl-L-glutamate [RHEA:23660]
